Protein modification > phosphorylation > protein kinase (ULK)
Capsicum annuum, MapMan bin assignment (PLAZA 5.0)

Identifier: 18.4.17
Parent bin: Protein modification > phosphorylation

Genes assigned to this bin (5):
- CAN.G2005.1
- CAN.G229.32
- CAN.G303.73
- CAN.G502.28
- CAN.G506.7
